Ascorbate and aldarate metabolism - Caenorhabditis remanei (nematode)
KEGG pathway crq00053
Organism: Caenorhabditis remanei (nematode) (Eukaryotes > Animals > other Ecdysozoa > Nematodes)
The steps and any description are KEGG's general ones. This genome's genes are matched to them by orthology.
Class: Metabolism > Carbohydrate metabolism

Reactions
UDP-glucose => UDP-glucuronate. UDP-glucose + H2O + 2 NAD+ <=> UDP-glucuronate + 2 NADH + 2 H+ (R00286, EC 1.1.1.22). Catalysed by UDPglucose 6-dehydrogenase: GCK72_016462.
UDP-glucuronate <=> beta-D-Glucuronoside. UDP-glucuronate + ROH <=> UDP + beta-D-Glucuronoside (R01383, EC 2.4.1.17). Catalysed by glucuronosyltransferase: GCK72_006821, GCK72_010084, GCK72_017755, GCK72_020828, GCK72_024963, GCK72_014970, GCK72_003693, GCK72_023492, GCK72_022164, GCK72_018232.
beta-D-Glucuronoside => D-Glucuronate. H2O + beta-D-Glucuronoside <=> D-Glucuronate + Alcohol (R01478, EC 3.2.1.31). Catalysed by beta-glucuronidase: GCK72_001488.
myo-Inositol => D-Glucuronate. myo-Inositol + Oxygen <=> D-Glucuronate + H2O (R01184, EC 1.13.99.1). Catalysed by inositol oxygenase: GCK72_016126.
UDP-glucuronate => D-Glucuronate. UDP-glucuronate + H2O <=> UDP + D-Glucuronate (R08615, EC 2.4.1.17). Catalysed by glucuronosyltransferase: GCK72_006821, GCK72_010084, GCK72_017755, GCK72_020828, GCK72_024963, GCK72_014970, GCK72_003693, GCK72_023492, GCK72_022164, GCK72_018232.
D-Glucuronolactone <=> D-Glucarate. D-Glucuronolactone + NAD+ + 2 H2O <=> D-Glucarate + NADH + H+ (R02957, EC 1.2.1.3). Catalysed by aldehyde dehydrogenase (NAD+): GCK72_008304, GCK72_017922; aldehyde dehydrogenase family 9 member A1: GCK72_011875, GCK72_009036; aldehyde dehydrogenase family 7 member A1: GCK72_010639.
2,5-Dioxopentanoate <=> 2-Oxoglutarate. 2,5-Dioxopentanoate + NADP+ + H2O <=> 2-Oxoglutarate + NADPH + H+ (R00264, EC 1.2.1.3). Catalysed by aldehyde dehydrogenase (NAD+): GCK72_008304, GCK72_017922.
